1,6-anhydro-N-acetylmuramate degradation in Roseicyclus mahoneyensis

Class: Amino-sugar metabolism. Proteins placed by automatic annotation (unreviewed entries).

Member: anhydro-N-acetylmuramic acid kinase (EC 2.7.1.170). Genes: anmK (C7455_101868, A0A316GR01)
  1,6-anhydro-N-acetyl-beta-muramate + ATP + H2O = N-acetyl-D-muramate 6-phosphate + ADP + H(+) [RHEA:24952]
